Organism: Oharaeibacter diazotrophicus. Proteins placed by automatic annotation (unreviewed entries).

Sub-pathway: 7,8-dihydroneopterin triphosphate from GTP
Step 1 of 1: GTP cyclohydrolase I (EC 3.5.4.16). Genes: folE (EDD54_0667, A0A4R6RK03)
  GTP + H2O = 7,8-dihydroneopterin 3'-triphosphate + formate + H(+) [RHEA:17473]

Pathway: 7,8-dihydroneopterin triphosphate biosynthesis (cofactor biosynthesis) in Oharaeibacter diazotrophicus.
